# O-Antigen nucleotide sugar biosynthesis - Pediococcus inopinatus
KEGG pathway pio00541
Organism: Pediococcus inopinatus (Prokaryotes > Bacteria > Bacilli > Pediococcus)
Derived from the reference map by orthology, which does not show that the pathway is active here.
Only part of this genome's gene assignments is listed here.
Class: Metabolism > Glycan biosynthesis and metabolism

Reactions:
  UDP-N-acetyl-alpha-D-glucosamine <=> UDP-N-acetyl-D-mannosamine (R00420, EC 5.1.3.14). Catalysed by UDP-N-acetylglucosamine 2-epimerase (non-hydrolysing): PI20285_02930.
  D-Glucose 1-phosphate <=> UDP-glucose. UTP + D-Glucose 1-phosphate <=> Diphosphate + UDP-glucose (R00289, EC 2.7.7.9). Catalysed by UTP--glucose-1-phosphate uridylyltransferase: PI20285_06965.
  N-Acetyl-alpha-D-glucosamine 1-phosphate => UDP-N-acetyl-alpha-D-glucosamine. UTP + N-Acetyl-alpha-D-glucosamine 1-phosphate <=> Diphosphate + UDP-N-acetyl-alpha-D-glucosamine (R00416, EC 2.7.7.23). Catalysed by bifunctional UDP-N-acetylglucosamine pyrophosphorylase / glucosamine-1-phosphate N-acetyltransferase: PI20285_00575.
